superpathway of glyoxylate cycle and fatty acid degradation

Organism: Brassica rapa ssp. Pekinensis
Source: ChinesecabbageCyc enzyme list, placed on PMN pathways by enzyme name (computationally predicted pathway/genome database)

Reaction steps:
1. fumarate + H2O <=> (S)-malate (EC 4.2.1.2; FUMHYDR-RXN)
   enzyme: fumarase C, encoded by BRAA05G000370.3.5C, BRAANNG003280.3.5C, BRAA01G045460.3.5C
   follows step 13
[fatty acid β-oxidation II (peroxisome)]
2. a 2,3,4-saturated fatty acid + coenzyme A + ATP => a 2,3,4-saturated fatty acyl CoA + diphosphate + AMP (EC 6.2.1; ACYLCOASYN-RXN)
   no enzyme is linked to this step in the database
3. a 2,3,4-saturated fatty acyl CoA + dioxygen => a (2E)-2-enoyl-CoA + hydrogen peroxide (EC 1.3.3.6; RXN-11026)
   enzyme: acyl-CoA oxidase, encoded by BRAA03G018520.3.5C, BRAA09G008720.3.5C, BRAA03G061180.3.5C, BRAA04G007990.3.5C, BRAA04G008000.3.5C, BRAA09G045010.3.5C, BRAA10G004980.3.5C, BRAA10G004990.3.5C, BRAA10G005020.3.5C, BRAA06G026760.3.5C, BRAA06G029710.3.5C, BRAA01G019800.3.5C
4. a (2E)-2-enoyl-CoA + H2O <=> a 2,3,4-saturated (3S)-3-hydroxyacyl-CoA (EC 4.2.1.17; ENOYL-COA-HYDRAT-RXN)
   enzyme: enoyl-CoA hydratase, encoded by BRAA03G033380.3.5C, BRAA09G020570.3.5C, BRAA03G055810.3.5C, BRAA09G062860.3.5C, BRAA05G039750.3.5C, BRAA01G008520.3.5C, BRAA01G041360.3.5C, BRAA01G042960.3.5C, BRAA08G019260.3.5C, BRAA08G034500.3.5C
5. a 2,3,4-saturated (3S)-3-hydroxyacyl-CoA + NAD+ <=> a 2,3,4-saturated 3-oxoacyl-CoA + NADH + H+ (EC 1.1.1.35; OHACYL-COA-DEHYDROG-RXN)
   no enzyme is linked to this step in the database
6. a 2,3,4-saturated 3-oxoacyl-CoA + coenzyme A => a 2,3,4-saturated fatty acyl CoA + acetyl-CoA (EC 2.3.1.16; KETOACYLCOATHIOL-RXN)
   enzyme: Acetyl-CoA C-acyltransferase, encoded by BRAA03G017550.3.5C, BRAA04G024940.3.5C, BRAA05G011750.3.5C, BRAA02G041590.3.5C, BRAA08G035240.3.5C
[glyoxylate cycle]
7. acetyl-CoA + H2O + oxaloacetate => citrate + coenzyme A + H+ (EC 2.3.3.3, 2.3.3.16, 2.3.3.1; CITSYN-RXN)
   enzyme: citrate synthase, encoded by BRAA03G023450.3.5C, BRAA04G002300.3.5C, BRAA04G002830.3.5C, BRAA09G050830.3.5C, BRAA09G050840.3.5C, BRAA04G032320.3.5C, BRAA05G003160.3.5C, BRAA05G016170.3.5C, BRAA07G024410.3.5C
   follows step 12
8. citrate <=> cis-aconitate + H2O (EC 4.2.1.3; ACONITATEDEHYDR-RXN)
   enzyme: aconitase, encoded by BRAA03G042560.3.5C, BRAA06G008300.3.5C, BRAA01G002700.3.5C, BRAA07G007270.3.5C, BRAA07G007280.3.5C, BRAA08G020020.3.5C, BRAA08G020980.3.5C
9. cis-aconitate + H2O <=> D-threo-isocitrate (EC 4.2.1.3; ACONITATEHYDR-RXN)
   enzyme: aconitase, encoded by BRAA03G042560.3.5C, BRAA06G008300.3.5C, BRAA01G002700.3.5C, BRAA07G007270.3.5C, BRAA07G007280.3.5C, BRAA08G020020.3.5C, BRAA08G020980.3.5C
10. D-threo-isocitrate => glyoxylate + succinate (EC 4.1.3.1; ISOCIT-CLEAV-RXN)
   enzyme: isocitrate lyase, encoded by BRAA03G040450.3.5C, BRAA05G026260.3.5C
11. acetyl-CoA + H2O + glyoxylate => H+ + (S)-malate + coenzyme A (EC 2.3.3.9; MALSYN-RXN)
   enzyme: malate synthase A, encoded by BRAA03G010810.3.5C, BRAA09G039720.3.5C, BRAA02G001150.3.5C, BRAA02G029100.3.5C, BRAA03G001450.3.5C
12. (S)-malate + NAD+ <=> oxaloacetate + NADH + H+ (EC 1.1.1.37; MALATE-DEH-RXN)
   enzyme: malate dehydrogenase, encoded by BRAA03G011960.3.5C, BRAA09G020660.3.5C, BRAA04G017740.3.5C, BRAA10G031270.3.5C, BRAA05G017570.3.5C, BRAA10G002830.3.5C, BRAA10G014960.3.5C, BRAA10G016400.3.5C, BRAA06G001470.3.5C, BRAA06G009030.3.5C, BRAA06G020020.3.5C, BRAA06G025010.3.5C, BRAA06G034290.3.5C, BRAA07G000880.3.5C, BRAA07G028670.3.5C, BRAA02G003130.3.5C, BRAA02G004150.3.5C, BRAA08G001710.3.5C, BRAA02G011920.3.5C, BRAA08G035420.3.5C, BRAA03G004890.3.5C
13. an electron-transfer quinone + succinate [in] <=> an electron-transfer quinol + fumarate [in] (EC 1.3.5.1; RXN-14971; location: inner membrane (sensu Gram-negative Bacteria))
   enzyme: succinate dehydrogenase, encoded by BRAA09G003370.3.5C, BRAA09G009650.3.5C, BRAA03G024340.3.5C, BRAA10G031220.3.5C, BRAA05G001320.3.5C, BRAA05G018430.3.5C, BRAA10G006660.3.5C, BRAA06G005720.3.5C, BRAA06G019640.3.5C, BRAA06G030940.3.5C, BRAA06G039010.3.5C, BRAA07G017740.3.5C, BRAA07G020990.3.5C, BRAA08G005200.3.5C, BRAA02G039200.3.5C, BRAA02G046910.3.5C, BRAA02G047560.3.5C, BRAA08G033760.3.5C
   follows step 10
14. oxaloacetate + ATP <=> CO2 + phosphoenolpyruvate + ADP (EC 4.1.1.49; PEPCARBOXYKIN-RXN)
   enzyme: phosphoenolpyruvate carboxykinase (ATP), encoded by BRAA03G062330.3.5C, BRAA05G043720.3.5C, BRAA01G001100.3.5C, BRAA06G030340.3.5C, BRAA02G047230.3.5C
   follows step 12

Genes (97): BRAA05G000370.3.5C, BRAANNG003280.3.5C, BRAA01G045460.3.5C, BRAA03G018520.3.5C, BRAA09G008720.3.5C, BRAA03G061180.3.5C, BRAA04G007990.3.5C, BRAA04G008000.3.5C, BRAA09G045010.3.5C, BRAA10G004980.3.5C, BRAA10G004990.3.5C, BRAA10G005020.3.5C, BRAA06G026760.3.5C, BRAA06G029710.3.5C, BRAA01G019800.3.5C, BRAA03G033380.3.5C, BRAA09G020570.3.5C, BRAA03G055810.3.5C, BRAA09G062860.3.5C, BRAA05G039750.3.5C, BRAA01G008520.3.5C, BRAA01G041360.3.5C, BRAA01G042960.3.5C, BRAA08G019260.3.5C, BRAA08G034500.3.5C, BRAA03G017550.3.5C, BRAA04G024940.3.5C, BRAA05G011750.3.5C, BRAA02G041590.3.5C, BRAA08G035240.3.5C, BRAA03G023450.3.5C, BRAA04G002300.3.5C, BRAA04G002830.3.5C, BRAA09G050830.3.5C, BRAA09G050840.3.5C, BRAA04G032320.3.5C, BRAA05G003160.3.5C, BRAA05G016170.3.5C, BRAA07G024410.3.5C, BRAA03G042560.3.5C, BRAA06G008300.3.5C, BRAA01G002700.3.5C, BRAA07G007270.3.5C, BRAA07G007280.3.5C, BRAA08G020020.3.5C, BRAA08G020980.3.5C, BRAA03G040450.3.5C, BRAA05G026260.3.5C, BRAA03G010810.3.5C, BRAA09G039720.3.5C, BRAA02G001150.3.5C, BRAA02G029100.3.5C, BRAA03G001450.3.5C, BRAA03G011960.3.5C, BRAA09G020660.3.5C, BRAA04G017740.3.5C, BRAA10G031270.3.5C, BRAA05G017570.3.5C, BRAA10G002830.3.5C, BRAA10G014960.3.5C, BRAA10G016400.3.5C, BRAA06G001470.3.5C, BRAA06G009030.3.5C, BRAA06G020020.3.5C, BRAA06G025010.3.5C, BRAA06G034290.3.5C, BRAA07G000880.3.5C, BRAA07G028670.3.5C, BRAA02G003130.3.5C, BRAA02G004150.3.5C, BRAA08G001710.3.5C, BRAA02G011920.3.5C, BRAA08G035420.3.5C, BRAA03G004890.3.5C, BRAA09G003370.3.5C, BRAA09G009650.3.5C, BRAA03G024340.3.5C, BRAA10G031220.3.5C, BRAA05G001320.3.5C, BRAA05G018430.3.5C, BRAA10G006660.3.5C, BRAA06G005720.3.5C, BRAA06G019640.3.5C, BRAA06G030940.3.5C, BRAA06G039010.3.5C, BRAA07G017740.3.5C, BRAA07G020990.3.5C, BRAA08G005200.3.5C, BRAA02G039200.3.5C, BRAA02G046910.3.5C, BRAA02G047560.3.5C, BRAA08G033760.3.5C, BRAA03G062330.3.5C, BRAA05G043720.3.5C, BRAA01G001100.3.5C, BRAA06G030340.3.5C, BRAA02G047230.3.5C

Identifier: PWY-561
Pathway class: Generation of Precursor Metabolites and Energy
Sub-pathways: glyoxylate cycle; fatty acid β-oxidation II (peroxisome)
Linked pathways: phosphoenolpyruvate -> gluconeogenesis I
Evidence in the reference record: computational

Summary (from the reference record of this pathway):
General Information: This superpathway links the conversion of fatty acids to carbohydrates. The conversion via glyoxylate cycle has been studied primarily in oil seed plants such as castor bean, peanut, sunflower, oilseed rape and the model plant Arabidopsis thaliana where lipids rather than carbohydrates are the major seed storage reserve. In this process fatty acids are converted to soluble carbohydrates, normally sucrose, which is subsequently translocated from lipid storage cells such as seed endosperm to growing seedlings. In some oilseed plants, such as Arabidopsis, which store lipids mainly in cotyledons of embryo instead of in endosperms, the conversion of lipids to sucrose for translocation is less significant. Some evidence suggests that stored lipids are involved in respiration by filling in the TCA cycle with intermediate products of the glyoxylate cycle [PMID 11173291]. At the onset of seed germination, lipids are broken down to fatty acids in the lipid bodies. The derived fatty acids then enter the glyoxysomes, which are specialized form of peroxisomes only present temporarily during seed germination. Within the glyoxysomes, fatty acids are broken down to Acetyl-CoA through fatty acid β-oxidation II (core pathway). Acetyl-CoA then enters the glyoxylate cycle. The net result of the glyoxylate cycle is the conversion of two molecules of acetyl-CoA to one succinate molecule. Succinate is believed to diffuse out of the glyoxysome and is converted to malate in the mitochondrion by sharing some same reactions of the TCA cycle. In the cytosol, malate is further converted to oxaloacetate and enters the gluconeogenesis pathway to produce glucose and ultimately sucrose.
